L-homocysteine biosynthesis in Sphingomonas jinjuensis

Class: Amino-acid biosynthesis. Proteins placed by automatic annotation (unreviewed entries).

Sub-pathway: L-homocysteine from S-adenosyl-L-homocysteine
Step 1 of 1: adenosylhomocysteinase (EC 3.13.2.1). Genes: ahcY (GGQ80_001410, A0A840FHR3)
  S-adenosyl-L-homocysteine + H2O = L-homocysteine + adenosine [RHEA:21708]
